Organism: Homo sapiens
Evidence: text mining, prediction, high-throughput screens or automatic expansion of pathway diagrams; not curated as such by hand

Text-mined or predicted regulation:
1. TP53 (Cellular tumor antigen p53) induces transcription of [this gene product] [ExTRI, GEREDB; PMID 17350573, 17630965, 18510673, 19098008, 19449448, 24917821]
2. NEUROD1 (Neurogenic differentiation factor 1) induces transcription of [this gene product] [ExTRI; PMID 14726486, 15701640, 9343431]
3. NFKB1 complex induces transcription of [this gene product] [ExTRI; PMID 16921546, 18715881, 23370526]
4. NFKB1+NFKB2 complex induces transcription of [this gene product] [ExTRI; PMID 16921546, 18715881, 23370526]
5. NFKB1+REL complex induces transcription of [this gene product] [ExTRI; PMID 16921546, 18715881, 23370526]
6. NFKB1+RELA complex induces transcription of [this gene product] [ExTRI; PMID 16921546, 18715881, 23370526]
7. NFKB1+RELB complex induces transcription of [this gene product] [ExTRI; PMID 16921546, 18715881, 23370526]
8. NFKB2 complex induces transcription of [this gene product] [ExTRI; PMID 16921546, 18715881, 23370526]
9. NFKB2+REL complex induces transcription of [this gene product] [ExTRI; PMID 16921546, 18715881, 23370526]
10. NFKB2+RELA complex induces transcription of [this gene product] [ExTRI; PMID 16921546, 18715881, 23370526]
11. NFKB2+RELB complex induces transcription of [this gene product] [ExTRI; PMID 16921546, 18715881, 23370526]
12. REL complex induces transcription of [this gene product] [ExTRI; PMID 16921546, 18715881, 23370526]
13. RELA complex induces transcription of [this gene product] [ExTRI; PMID 16921546, 18715881, 23370526]
14. RELA+RELB complex induces transcription of [this gene product] [ExTRI; PMID 16921546, 18715881, 23370526]
15. RELB complex induces transcription of [this gene product] [ExTRI; PMID 16921546, 18715881, 23370526]
16. REL+RELA complex induces transcription of [this gene product] [ExTRI; PMID 16921546, 18715881, 23370526]
17. REL+RELB complex induces transcription of [this gene product] [ExTRI; PMID 16921546, 18715881, 23370526]
18. AR (Androgen receptor) induces transcription of [this gene product] [ExTRI, GEREDB; PMID 15375188, 18703637]
19. NCOA2 (Nuclear receptor coactivator 2) induces transcription of [this gene product] [ExTRI; PMID 12970370, 19321449]
20. NR1H3 (Oxysterols receptor LXR-alpha) induces transcription of [this gene product] [ExTRI; PMID 19036902, 21356276]
21. SP1 (Transcription factor Sp1) induces transcription of [this gene product] [ExTRI; PMID 19049975, 23958347]
22. CEBPB (CCAAT/enhancer-binding protein beta) induces transcription of [this gene product] [ExTRI; PMID 14576184]
23. CXXC1 (CXXC-type zinc finger protein 1) induces transcription of [this gene product] [ExTRI; PMID 24506071]
24. ESR1 (Estrogen receptor) induces transcription of [this gene product] [ExTRI; PMID 21211522]
25. ID1 (DNA-binding protein inhibitor ID-1) induces transcription of [this gene product] [ExTRI; PMID 8455616]
26. ID2 (DNA-binding protein inhibitor ID-2) represses transcription of [this gene product] [GEREDB; PMID 8455616]
27. JDP2 (Jun dimerization protein 2) induces transcription of [this gene product] [ExTRI; PMID 19321449]
28. NR1H2 (Oxysterols receptor LXR-beta) induces transcription of [this gene product] [ExTRI; PMID 21356276]
29. NR4A3 (Nuclear receptor subfamily 4 group A member 3) induces transcription of [this gene product] [ExTRI; PMID 10875239]
30. POU4F1 (POU domain, class 4, transcription factor 1) induces transcription of [this gene product] [ExTRI; PMID 8989239]
31. SMAD1 (SMAD family member 1) induces transcription of [this gene product] [ExTRI; PMID 15695370]
32. SPI1 (Transcription factor PU.1) induces transcription of [this gene product] [ExTRI; PMID 19049975]
33. TFCP2 (Alpha-globin transcription factor CP2) induces transcription of [this gene product] [ExTRI; PMID 24078059]
34. TTF1 (Transcription termination factor 1) induces transcription of [this gene product] [ExTRI; PMID 21282365]
35. Transcription factors without a cited paper, each regulates transcription of [this gene product]: CTCF, E2F1, EGR1, ETS1, FOXA1, GATA3, MITF [PAZAR, DoRothEA confidence D]; TFAP2A [RegNetwork, TRED, DoRothEA confidence D]

Target: POMC
Identifier: P01189
Protein name: Pro-opiomelanocortin